A KEGG organism pathway
Organism: Moritella viscosa (Prokaryotes > Bacteria > other Gammaproteobacteria > Moritella)
Projected from a reference pathway through KEGG orthologs, so not all of it need apply to this organism.

Reaction sequence 1:
Step 1: L-Glutamine => Carbamoyl phosphate. 2 ATP + L-Glutamine + HCO3- + H2O <=> 2 ADP + Orthophosphate + L-Glutamate + Carbamoyl phosphate (R00575, EC 6.3.5.5). Catalysed by carbamoyl-phosphate synthase large subunit: carB (MVIS_0808); carbamoyl-phosphate synthase small subunit: carA (MVIS_0807).
Step 2: Carbamoyl phosphate => N-Carbamoyl-L-aspartate. Carbamoyl phosphate + L-Aspartate <=> Orthophosphate + N-Carbamoyl-L-aspartate (R01397, EC 2.1.3.2). Catalysed by aspartate carbamoyltransferase catalytic subunit: pyrB (MVIS_0249); aspartate carbamoyltransferase regulatory subunit: pyrI (MVIS_0248).
Step 3: N-Carbamoyl-L-aspartate <=> (S)-Dihydroorotate. (S)-Dihydroorotate + H2O <=> N-Carbamoyl-L-aspartate (R01993, EC 3.5.2.3). Catalysed by dihydroorotase: pyrC (MVIS_3432).
Step 4: (S)-Dihydroorotate <=> Orotate. (S)-Dihydroorotate + Quinone <=> Orotate + Hydroquinone (R01868, EC 1.3.5.2). Catalysed by dihydroorotate dehydrogenase: pyrD (MVIS_2146), pyrD (MVIS_3120).
Step 5: Orotate + 5-Phospho-alpha-D-ribose 1-diphosphate <=> Orotidine 5'-phosphate. Orotidine 5'-phosphate + Diphosphate <=> Orotate + 5-Phospho-alpha-D-ribose 1-diphosphate (R01870, EC 2.4.2.10). Catalysed by orotate phosphoribosyltransferase: pyrE (MVIS_0137).
Step 6: Orotidine 5'-phosphate => UMP. Orotidine 5'-phosphate <=> UMP + CO2 (R00965, EC 4.1.1.23). Catalysed by orotidine-5'-phosphate decarboxylase: pyrF (MVIS_2571).

Reaction sequence 2:
Step 1: UDP => dUDP. dUDP + Thioredoxin disulfide + H2O <=> Thioredoxin + UDP (R02018, EC 1.17.4.1). Catalysed by ribonucleoside-diphosphate reductase alpha chain: nrdA (MVIS_2644); ribonucleoside-diphosphate reductase beta chain: nrdB (MVIS_2645).
Step 2: dUDP <=> dUTP. ATP + dUDP <=> ADP + dUTP (R02331, EC 2.7.4.6). Catalysed by nucleoside-diphosphate kinase: ndk (MVIS_0665).
Step 3: dUTP => dUMP. dUTP + H2O <=> dUMP + Diphosphate (R02100, EC 3.6.1.23). Catalysed by dUTP diphosphatase: dut (MVIS_0139).
Step 4: dUMP => dTMP. dUMP + 5,10-Methylenetetrahydrofolate <=> Dihydrofolate + dTMP (R02101, EC 2.1.1.45). Catalysed by thymidylate synthase: thyA (MVIS_0462).
Step 5: dTMP => dTDP. ATP + dTMP <=> ADP + dTDP (R02094, EC 2.7.4.9). Catalysed by dTMP kinase: tmk (MVIS_2130).
Step 6: dTDP <=> dTTP. ATP + dTDP <=> ADP + dTTP (R02093, EC 2.7.4.6). Catalysed by nucleoside-diphosphate kinase: ndk.

Reaction sequence 3:
Step 1: UMP <=> UDP. ATP + UMP <=> ADP + UDP (R00158, EC 2.7.4.22). Catalysed by uridylate kinase: pyrH (MVIS_3849).
Step 2: UDP <=> UTP. ATP + UDP <=> ADP + UTP (R00156, EC 2.7.4.6). Catalysed by nucleoside-diphosphate kinase: ndk.
Step 3: UTP => CTP. ATP + UTP + Ammonia <=> ADP + Orthophosphate + CTP (R00571, EC 6.3.4.2). Catalysed by CTP synthase: pyrG (MVIS_0435). Alternatively: ATP + UTP + L-Glutamine + H2O <=> ADP + Orthophosphate + CTP + L-Glutamate (R00573, EC 6.3.4.2). Catalysed by CTP synthase: pyrG.
Step 4: CTP <=> CDP. ATP + CDP <=> ADP + CTP (R00570, EC 2.7.4.6). Catalysed by nucleoside-diphosphate kinase: ndk.

Reaction sequence 4:
Step 1: ADP => dADP. dADP + Thioredoxin disulfide + H2O <=> Thioredoxin + ADP (R02017, EC 1.17.4.1). Catalysed by ribonucleoside-diphosphate reductase alpha chain: nrdA; ribonucleoside-diphosphate reductase beta chain: nrdB.
Step 2: dADP => dATP. ATP + dADP <=> ADP + dATP (R01137, EC 2.7.4.6). Catalysed by nucleoside-diphosphate kinase: ndk.
Step 3: New starting compound: GDP => dGDP. dGDP + Thioredoxin disulfide + H2O <=> GDP + Thioredoxin (R02019, EC 1.17.4.1). Catalysed by ribonucleoside-diphosphate reductase alpha chain: nrdA; ribonucleoside-diphosphate reductase beta chain: nrdB.
Step 4: dGDP => dGTP. ATP + dGDP <=> ADP + dGTP (R01857, EC 2.7.4.6). Catalysed by nucleoside-diphosphate kinase: ndk.
Step 5: New starting compound: CDP => dCDP. dCDP + Thioredoxin disulfide + H2O <=> Thioredoxin + CDP (R02024, EC 1.17.4.1). Catalysed by ribonucleoside-diphosphate reductase alpha chain: nrdA; ribonucleoside-diphosphate reductase beta chain: nrdB.
Step 6: dCDP <=> dCTP. ATP + dCDP <=> ADP + dCTP (R02326, EC 2.7.4.6). Catalysed by nucleoside-diphosphate kinase: ndk.
Step 7: New starting compound: UDP => dUDP. Reaction R02018 (nrdA, nrdB), as in step 1 of reaction sequence 2.
Step 8: dUDP <=> dUTP. Reaction R02331 (ndk), as in step 2 of reaction sequence 2.

Further reactions:
  Uracil => UMP. UMP + Diphosphate <=> Uracil + 5-Phospho-alpha-D-ribose 1-diphosphate (R00966, EC 2.4.2.9). Catalysed by uracil phosphoribosyltransferase: upp (MVIS_0705).
  UMP => Uridine. UMP + H2O <=> Uridine + Orthophosphate (R00963, EC 3.1.3.5, 3.1.3.-). Catalysed by 5'-nucleotidase: MVIS_2216; 5'/3'-nucleotidase: MVIS_2162; pyrimidine 5'-nucleotidase: MVIS_1008; 5'-nucleotidase / UDP-sugar diphosphatase: nutA (MVIS_3717), nutA (MVIS_3721).
  Uridine => UMP. ATP + Uridine <=> ADP + UMP (R00964, EC 2.7.1.48). Catalysed by uridine kinase: udk (MVIS_2433).
  UMP => Uracil. UMP + H2O <=> Uracil + D-Ribose 5-phosphate (R12955, EC 3.2.2.10). Catalysed by pyrimidine/purine-5'-nucleotide nucleosidase: MVIS_3868.
  Uridine => UMP. UTP + Uridine <=> UDP + UMP (R00967). Catalysed by uridine kinase: udk.
  Uridine => UMP. GTP + Uridine <=> GDP + UMP (R00968, EC 2.7.1.48). Catalysed by uridine kinase: udk.
  Uridine => UMP. ITP + Uridine <=> IDP + UMP (R00970). Catalysed by uridine kinase: udk.
  Uridine <=> Uracil. Uridine + Orthophosphate <=> Uracil + alpha-D-Ribose 1-phosphate (R01876, EC 2.4.2.2, 2.4.2.3). Catalysed by uridine phosphorylase: udp (MVIS_1590); purine/pyrimidine-nucleoside phosphorylase: MVIS_2547.
  Uridine => UMP. dGTP + Uridine <=> dGDP + UMP (R01880). Catalysed by uridine kinase: udk.
  Uridine => UMP. dTTP + Uridine <=> dTDP + UMP (R02097). Catalysed by uridine kinase: udk.
  Uridine => UMP. dCTP + Uridine <=> dCDP + UMP (R02327). Catalysed by uridine kinase: udk.
  Uridine => UMP. dUTP + Uridine <=> dUDP + UMP (R02332). Catalysed by uridine kinase: udk.
  dUMP => dUDP. ATP + dUMP <=> ADP + dUDP (R02098, EC 2.7.4.9). Catalysed by dTMP kinase: tmk.
  dUMP => Deoxyuridine. dUMP + H2O <=> Deoxyuridine + Orthophosphate (R02102, EC 3.1.3.5, 3.1.3.89, 3.1.3.-). Catalysed by 5'-nucleotidase: MVIS_2216; 5'/3'-nucleotidase: MVIS_2162; 5'-deoxynucleotidase: MVIS_3399; pyrimidine 5'-nucleotidase: MVIS_1008; 5'-nucleotidase / UDP-sugar diphosphatase: nutA.
  Deoxyuridine => dUMP. ATP + Deoxyuridine <=> ADP + dUMP (R02099, EC 2.7.1.21). Catalysed by thymidine kinase: tdk (MVIS_2563).
  Deoxyuridine <=> Uracil. Deoxyuridine + Orthophosphate <=> Uracil + 2-Deoxy-D-ribose 1-phosphate (R02484, EC 2.4.2.3, 2.4.2.4). Catalysed by uridine phosphorylase: udp; thymidine phosphorylase: deoA (MVIS_3802).
  dTMP => Thymidine. dTMP + H2O <=> Thymidine + Orthophosphate (R01569, EC 3.1.3.5, 3.1.3.89, 3.1.3.-). Catalysed by 5'-nucleotidase: MVIS_2216; 5'/3'-nucleotidase: MVIS_2162; 5'-deoxynucleotidase: MVIS_3399; pyrimidine 5'-nucleotidase: MVIS_1008; 5'-nucleotidase / UDP-sugar diphosphatase: nutA.
  Thymidine => dTMP. ATP + Thymidine <=> ADP + dTMP (R01567, EC 2.7.1.21). Catalysed by thymidine kinase: tdk.
  dTMP => Thymine. dTMP + H2O <=> Thymine + 2-Deoxy-D-ribose 1-phosphate (R12956, EC 3.2.2.10). Catalysed by pyrimidine/purine-5'-nucleotide nucleosidase: MVIS_3868.
  Thymidine <=> Thymine + 2-Deoxy-D-ribose 1-phosphate. Thymidine + Orthophosphate <=> Thymine + 2-Deoxy-D-ribose 1-phosphate (R01570, EC 2.4.2.2, 2.4.2.4). Catalysed by thymidine phosphorylase: deoA; purine/pyrimidine-nucleoside phosphorylase: MVIS_2547.
  dTTP => dTMP. dTTP + H2O <=> dTMP + Diphosphate (R11323, EC 3.6.1.9, 3.6.1.-). Catalysed by nucleoside triphosphate diphosphatase: mazG (MVIS_0434); nucleoside triphosphate pyrophosphatase: MVIS_4229.
  UTP => UMP. UTP + H2O <=> UMP + Diphosphate (R00662, EC 3.6.1.9, 3.6.1.-). Catalysed by nucleoside triphosphate diphosphatase: mazG; nucleoside triphosphate pyrophosphatase: MVIS_4229; UTP pyrophosphatase: MVIS_1790.
  UTP => dUTP. UTP + Formate <=> dUTP + CO2 + H2O (R11635, EC 1.1.98.6). Catalysed by ribonucleoside-triphosphate reductase (formate): nrdD (MVIS_1392).
  CTP => CMP. CTP + H2O <=> CMP + Diphosphate (R00515, EC 3.6.1.9, 3.6.1.-). Catalysed by nucleoside triphosphate diphosphatase: mazG; nucleoside triphosphate pyrophosphatase: MVIS_4229.
  CMP => Cytosine. CMP + H2O <=> Cytosine + D-Ribose 5-phosphate (R00510, EC 3.2.2.10). Catalysed by pyrimidine/purine-5'-nucleotide nucleosidase: MVIS_3868.
  Cytosine <=> Cytidine. Cytidine + Orthophosphate <=> Cytosine + alpha-D-Ribose 1-phosphate (R02296, EC 2.4.2.2). Catalysed by purine/pyrimidine-nucleoside phosphorylase: MVIS_2547.
  Cytidine => CMP. ATP + Cytidine <=> ADP + CMP (R00513, EC 2.7.1.48). Catalysed by uridine kinase: udk.
  CMP => Cytidine. CMP + H2O <=> Cytidine + Orthophosphate (R00511, EC 3.1.3.5, 3.1.3.-). Catalysed by 5'-nucleotidase: MVIS_2216; 5'/3'-nucleotidase: MVIS_2162; pyrimidine 5'-nucleotidase: MVIS_1008; 5'-nucleotidase / UDP-sugar diphosphatase: nutA.
  Cytidine => CMP. UTP + Cytidine <=> UDP + CMP (R00516). Catalysed by uridine kinase: udk.
  CMP <=> CDP. ATP + CMP <=> ADP + CDP (R00512, EC 2.7.4.25). Catalysed by CMP/dCMP kinase: cmk (MVIS_2576).
  dCMP => Deoxycytidine. dCMP + H2O <=> Deoxycytidine + Orthophosphate (R01664, EC 3.1.3.5, 3.1.3.89, 3.1.3.-). Catalysed by 5'-nucleotidase: MVIS_2216; 5'/3'-nucleotidase: MVIS_2162; 5'-deoxynucleotidase: MVIS_3399; pyrimidine 5'-nucleotidase: MVIS_1008; 5'-nucleotidase / UDP-sugar diphosphatase: nutA.
  dCMP <=> dCDP. ATP + dCMP <=> ADP + dCDP (R01665, EC 2.7.4.25). Catalysed by CMP/dCMP kinase: cmk.
  2'-Deoxy-5-hydroxymethylcytidine-5'-diphosphate => 2'-Deoxy-5-hydroxymethylcytidine-5'-triphosphate. 2'-Deoxy-5-hydroxymethylcytidine-5'-diphosphate + ATP <=> 2'-Deoxy-5-hydroxymethylcytidine-5'-triphosphate + ADP (R00139, EC 2.7.4.6). Catalysed by nucleoside-diphosphate kinase: ndk.
  Deoxycytidine => Deoxyuridine. Deoxycytidine + H2O <=> Deoxyuridine + Ammonia (R02485, EC 3.5.4.5). Catalysed by cytidine deaminase: cdd (MVIS_2437).
  dCTP => dUTP. dCTP + H2O <=> dUTP + Ammonia (R02325, EC 3.5.4.13). Catalysed by dCTP deaminase: dcd (MVIS_2432).
  Cytidine => CMP. GTP + Cytidine <=> GDP + CMP (R00517, EC 2.7.1.48). Catalysed by uridine kinase: udk.
  Cytidine => CMP. dATP + Cytidine <=> dADP + CMP (R01548). Catalysed by uridine kinase: udk.
  Cytidine => Uridine. Cytidine + H2O <=> Uridine + Ammonia (R01878, EC 3.5.4.5). Catalysed by cytidine deaminase: cdd.
  Cytidine => CMP. dGTP + Cytidine <=> dGDP + CMP (R02091). Catalysed by uridine kinase: udk.
  Cytidine => CMP. dCTP + Cytidine <=> dCDP + CMP (R02371). Catalysed by uridine kinase: udk.
  Cytidine => CMP. dUTP + Cytidine <=> dUDP + CMP (R02372). Catalysed by uridine kinase: udk.
  CTP => dCTP. CTP + Formate <=> dCTP + CO2 + H2O (R11636, EC 1.1.98.6). Catalysed by ribonucleoside-triphosphate reductase (formate): nrdD.
  2',3'-Cyclic UMP => 3'-UMP. 2',3'-Cyclic UMP + H2O <=> 3'-UMP (R03538, EC 3.1.4.16). Catalysed by 2',3'-cyclic-nucleotide 2'-phosphodiesterase / 3'-nucleotidase: cpdB (MVIS_1556).
  3'-UMP => Uridine. 3'-UMP + H2O <=> Uridine + Orthophosphate (R01877, EC 3.1.3.6). Catalysed by 2',3'-cyclic-nucleotide 2'-phosphodiesterase / 3'-nucleotidase: cpdB; 5'/3'-nucleotidase: MVIS_2162.
  2',3'-Cyclic CMP => 3'-CMP. 2',3'-Cyclic CMP + H2O <=> 3'-CMP (R03929, EC 3.1.4.16). Catalysed by 2',3'-cyclic-nucleotide 2'-phosphodiesterase / 3'-nucleotidase: cpdB.
  3'-CMP => Cytidine. 3'-CMP + H2O <=> Cytidine + Orthophosphate (R02370, EC 3.1.3.6). Catalysed by 2',3'-cyclic-nucleotide 2'-phosphodiesterase / 3'-nucleotidase: cpdB; 5'/3'-nucleotidase: MVIS_2162.

The pathway described above: Pyrimidine metabolism - Moritella viscosa
KEGG pathway mvs00240
Class: Metabolism > Nucleotide metabolism

Modules complete in this genome:
  De novo pyrimidine biosynthesis, glutamine (+ PRPP) => UMP (M00051)
  Pyrimidine ribonucleotide biosynthesis, UMP => UDP/UTP,CDP/CTP (M00052)
  Deoxyribonucleotide biosynthesis, ADP/GDP/CDP/UDP => dATP/dGTP/dCTP/dUTP (M00053)
  Pyrimidine deoxyribonucleotide biosynthesis, UDP => dTTP (M00938)
